Pathway: Two-component system - Tannerella forsythia
KEGG pathway tfo02020
Organism: Tannerella forsythia (Prokaryotes > Bacteria > Bacteroidota > Tannerella)
Genes are placed on KEGG's reference pathway by orthology. The organism may not use every step.
Class: Environmental Information Processing > Signal transduction

[Interactions and regulation (reference wiring, genes placed by orthology)]
  Orthophosphate is linked to BFO_2007 [phoR] (relation type not given).

[Genes]
  BFO_2007: ATPase/histidine kinase/DNA gyrase B/HSP90 domain protein [K07636; EC 2.7.13.3]
  BFO_2659: alkaline phosphatase family protein [K01077; EC 3.1.3.1]
  BFO_0781: acid phosphatase [K09474; EC 3.1.3.2]
  degP (BFO_0430): peptidase Do [K04771; EC 3.4.21.107]
  dnaA (BFO_0001): chromosomal replication initiator protein DnaA [K02313]
  BFO_1449: putative D-Ala-D-Ala dipeptidase [K08641; EC 3.4.13.22]
  BFO_0048: lanthionine synthetase C-like protein [K20484; EC 3.13.2.4]
  BFO_0105: lanthionine synthetase C-like protein [K20484; EC 3.13.2.4]
  BFO_3002: ATPase/histidine kinase/DNA gyrase B/HSP90 domain protein [K13532; EC 2.7.13.3]
  BFO_1236: ATPase/histidine kinase/DNA gyrase B/HSP90 domain protein [K07679; EC 2.7.13.3]
  BFO_2319: glutamine synthetase, catalytic domain protein [K01915; EC 6.3.1.2]
  BFO_1237: Sigma-54 interaction domain protein [K07713]
  rpoN (BFO_1112): RNA polymerase sigma-54 factor [K03092]
  glsA (BFO_1625): glutaminase A [K01425; EC 3.5.1.2]
  cydA (BFO_1792): cytochrome D ubiquinol oxidase, subunit I [K00425; EC 7.1.1.7]
  BFO_1791: putative cytochrome d ubiquinol oxidase, subunit II [K00426; EC 7.1.1.7]
  BFO_0158: outer membrane efflux protein [K12340]
  BFO_0388: outer membrane efflux protein [K12340]
  BFO_0459: outer membrane efflux protein [K12340]
  BFO_0812: outer membrane efflux protein [K12340]
  BFO_1288: outer membrane efflux protein [K12340]
  BFO_2792: outer membrane efflux protein [K12340]
  BFO_3102: outer membrane efflux protein [K12340]
  BFO_0552: polysaccharide biosynthesis/export protein [K01991]
  BFO_0551: chain length determinant protein [K16692; EC 2.7.10.3]
  BFO_1050: UDP-N-acetylglucosamine 2-epimerase [K01791; EC 5.1.3.14]
  BFO_1051: nucleotide sugar dehydrogenase [K02472; EC 1.1.1.336]
  BFO_0028: polysaccharide deacetylase [K01179; EC 3.2.1.4]
  BFO_0218: RNA polymerase sigma-70 factor [K23514]
  BFO_1400: RNA polymerase sigma-70 factor [K23514]
  BFO_1458: RNA polymerase sigma-70 factor [K23514]
  BFO_1522: RNA polymerase sigma-70 factor [K23514]
  BFO_2618: RNA polymerase sigma-70 factor [K23514]
  BFO_3004: RNA polymerase sigma-70 factor [K23514]
  BFO_0189: sigma factor regulatory protein, FecR/PupR family [K07165]
  BFO_0496: sigma factor regulatory protein, FecR/PupR family [K07165]
  BFO_0587: sigma factor regulatory protein, FecR/PupR family [K07165]
  BFO_0889: sigma factor regulatory protein, FecR/PupR family [K07165]
  BFO_0969: sigma factor regulatory protein, FecR/PupR family [K07165]
  BFO_1457: sigma factor regulatory protein, FecR/PupR family [K07165]
  BFO_1714: sigma factor regulatory protein, FecR/PupR family [K07165]
  BFO_2012: sigma factor regulatory protein, FecR/PupR family [K07165]
  BFO_2799: sigma factor regulatory protein, FecR/PupR family [K07165]
  BFO_2916: sigma factor regulatory protein, FecR/PupR family [K07165]
